3-deoxy-D-manno-octulosonate biosynthesis in Flagellimonas aquimarina

Class: Carbohydrate biosynthesis. Proteins placed by automatic annotation (unreviewed entries).

Sub-pathway: 3-deoxy-D-manno-octulosonate from D-ribulose 5-phosphate
Step 2 of 3: 3-deoxy-8-phosphooctulonate synthase (EC 2.5.1.55). Genes: DKG77_07490 (A0A316L2J3)
  D-arabinose 5-phosphate + phosphoenolpyruvate + H2O = 3-deoxy-alpha-D-manno-2-octulosonate-8-phosphate + phosphate [RHEA:14053]
